NAD(+) biosynthesis in Dictyocaulus viviparus

Class: Cofactor biosynthesis. Proteins placed by automatic annotation (unreviewed entries).

Sub-pathway: quinolinate from L-kynurenine
Step 1 of 3: kynurenine 3-monooxygenase (EC 1.14.13.9). Genes: DICVIV_01480 (A0A0D8Y616)
  L-kynurenine + NADPH + O2 + H(+) = 3-hydroxy-L-kynurenine + NADP(+) + H2O [RHEA:20545]

Not placed at a step:
Other members. Genes: DICVIV_01335 (A0A0D8Y916)
